Organism: Helianthus annuus
Source: MapMan bin assignment (PLAZA 5.0)

M14-class (1):
HanXRQChr06g0183991

M14-class (1):
HanXRQChr02g0042431

M28-class (5):
HanXRQChr07g0197011, HanXRQChr08g0207751, HanXRQChr08g0218901, HanXRQChr03g0061051, HanXRQChr01g0020701

MapMan bin: Protein homeostasis > proteolysis > metallopeptidase activities > carboxypeptidase activities
Identifier: 19.4.5.7
Parent bin: Protein homeostasis > proteolysis > metallopeptidase activities
Child terms with annotated genes: Protein homeostasis > proteolysis > metallopeptidase activities > carboxypeptidase activities > M14-class carboxypeptidase (1); Protein homeostasis > proteolysis > metallopeptidase activities > carboxypeptidase activities > M14-class carboxypeptidase (SOL) (1); Protein homeostasis > proteolysis > metallopeptidase activities > carboxypeptidase activities > M28-class carboxypeptidase (5)
